Phenylpropanoid biosynthesis in Ajellomyces capsulata (strain NAm1 / WU24)
Subsystem of Path2Models BMID000000142240, a genome-scale metabolic model of Ajellomyces capsulata (strain NAm1 / WU24). It holds 1 reaction and 2 genes.
The model assigns no subsystems; reactions are grouped by the KEGG pathway of their KEGG reaction, so a group may be only a fragment of its pathway. Arrows are two-way because the pipeline did not curate directions.

1. beta-D-Glucosyl-2-coumarinate glucohydrolase (MNXR942_i), EC 3.2.1.21
   H2O + cis-beta-D-glucosyl-2-hydroxycinnamate ⇌ cis-2-coumarate + D-glucopyranose  (intracellular)
   Genes: HCAG_00193 or HCAG_05085